L-histidine degradation into L-glutamate in Marisediminicola antarctica

Class: Amino-acid degradation. Proteins placed by automatic annotation (unreviewed entries).

Sub-pathway: N-formimidoyl-L-glutamate from L-histidine
Step 1 of 3: histidine ammonia-lyase (EC 4.3.1.3). Genes: BHD05_04610 (A0A7L5AGB9)
  L-histidine = trans-urocanate + NH4(+) [RHEA:21232]
Step 2 of 3: urocanate hydratase (EC 4.2.1.49). Genes: hutU (BHD05_04615, A0A7L5AF17)
  4-imidazolone-5-propanoate = trans-urocanate + H2O [RHEA:13101]
Step 3 of 3: imidazolonepropionase (EC 3.5.2.7). Genes: hutI (BHD05_04625, A0A7L5ANV7)
  4-imidazolone-5-propanoate + H2O = N-formimidoyl-L-glutamate [RHEA:23660]
